One carbon pool by folate in Cupriavidus cauae
Subsystem of 2608999.3 (emmamglass/ProbioticsAndWomensHealth), a genome-scale metabolic model of Cupriavidus cauae. It holds 14 reactions and 14 genes.
The model file names no subsystems; reactions are grouped by the subsystem or pathway that their identifiers have in BiGG, VMH, KEGG or MetaCyc, so a group may be only a fragment of its pathway.
The model names genes by KEGG entries, such as ccup:BKK81_28820. These are probably homologs, not this organism's own genes.

1. 10-Formyltetrahydrofolate:L-methionyl-tRNA N-formyltransferase, EC 2.1.2.9
   L-Methionyl-tRNA + 10-Formyltetrahydrofolate <-> N-Formylmethionyl-tRNA + H+ + Tetrahydrofolate  (cytosol)
   Genes: ccup:BKK81_28820 or thep:DYI95_004580 or cgd:CR3_2862 or tmr:Tmar_0918

2. 5,6,7,8-Tetrahydrofolate:Nadp+ Oxidoreductase, EC 1.5.1.3
   Folate + 2 NADPH + 2 H+ <-> 2 NADP + Tetrahydrofolate  (cytosol)
   Genes: this:HZT40_08735 or cgd:CR3_1931

3. 5,6,7,8-tetrahydrofolate:NADP+ oxidoreductase, EC 1.5.1.3
   NADP + Tetrahydrofolate <-> NADPH + H+ + Dihydrofolate  (cytosol)
   Genes: this:HZT40_08735 or cgd:CR3_1931

4. Dihydrofolate:NAD+ oxidoreductase, EC 1.5.1.3
   Dihydrofolate + NAD <-> NADH + H+ + Folate  (cytosol)
   Genes: this:HZT40_08735 or cgd:CR3_1931

5. 5,6,7,8-Tetrahydrofolate:NAD+ oxidoreductase, EC 1.5.1.3
   2 NAD + Tetrahydrofolate <-> 2 NADH + 2 H+ + Folate  (cytosol)
   Genes: this:HZT40_08735 or cgd:CR3_1931

6. Dihydrofolate:NADP+ oxidoreductase, EC 1.5.1.3
   NADP + Dihydrofolate <-> NADPH + H+ + Folate  (cytosol)
   Genes: this:HZT40_08735 or cgd:CR3_1931

7. 5,6,7,8-Tetrahydrofolate:NAD+ oxidoreductase, EC 1.5.1.3
   NADH + H+ + Dihydrofolate <-> NAD + Tetrahydrofolate  (cytosol)
   Genes: this:HZT40_08735 or cgd:CR3_1931

8. N2-Formyl-N1-(5-phospho-D-ribosyl)glycinamide formyltransferase, EC 2.1.2.2
   2 H+ + Tetrahydrofolate + N-Formyl-GAR <-> H2O + 5-10-Methenyltetrahydrofolate + GAR  (cytosol)
   Genes: cgd:CR3_2233 or cgd:CR3_4187

9. Methenyltetrahydrofolate Cyclohydrolase, EC 3.5.4.9
   H+ + 10-Formyltetrahydrofolate <-> H2O + 5-10-Methenyltetrahydrofolate  (cytosol)
   Genes: cgd:CR3_1613

10. Methylenetetrahydrofolate Dehydrogenase (Nadp+), EC 1.5.1.5
   NADPH + 5-10-Methenyltetrahydrofolate <-> NADP + 5-10-Methylenetetrahydrofolate  (cytosol)
   Genes: cgd:CR3_1613

11. 5-Methyltetrahydrofolate:Nad+ Oxidoreductase, EC 1.5.1.20
   NADH + H+ + 5-10-Methylenetetrahydrofolate <-> NAD + 5-Methyltetrahydrofolate  (cytosol)
   Genes: cgd:CR3_0158 or bbar:RHAL1_02630

12. 5,10-methylenetetrahydrofolate reductase (FADH)-(NADP), EC 1.5.1.20
   NADPH + H+ + 5-10-Methylenetetrahydrofolate <-> NADP + 5-Methyltetrahydrofolate  (cytosol)
   Genes: cgd:CR3_0158 or bbar:RHAL1_02630

13. RXN-6321, EC 2.1.2.10
   5-Formyltetrahydrofolate + H+ -> 5-10-Methenyltetrahydrofolate + H2O  (cytosol)
   Genes: rpj:N234_20220 or nde:NIDE1059

14. 5-Formyltetrahydrofolate Cyclo-Ligase, EC 6.3.3.2
   ATP + 5-Formyltetrahydrofolate -> ADP + Phosphate + 5-10-Methenyltetrahydrofolate  (cytosol)
   Genes: pve:UC34_01670